L-proline biosynthesis in Mediterraneibacter butyricigenes

Class: Amino-acid biosynthesis. Proteins placed by automatic annotation (unreviewed entries).

Sub-pathway: L-glutamate 5-semialdehyde from L-glutamate
Step 1 of 2: glutamate 5-kinase (EC 2.7.2.11). Genes: proB (KGMB01110_25770, A0A391P306)
  L-glutamate + ATP = L-glutamyl 5-phosphate + ADP [RHEA:14877]
Step 2 of 2: glutamate-5-semialdehyde dehydrogenase (EC 1.2.1.41). Genes: proA (KGMB01110_25780, A0A391PM39)
  L-glutamate 5-semialdehyde + phosphate + NADP(+) = L-glutamyl 5-phosphate + NADPH + H(+) [RHEA:19541]

Sub-pathway: L-proline from L-glutamate 5-semialdehyde
Step 1 of 1: pyrroline-5-carboxylate reductase (EC 1.5.1.2). Genes: proC (KGMB01110_11020, A0A391P3K1)
  L-proline + NAD(+) = (S)-1-pyrroline-5-carboxylate + NADH + 2 H(+) [RHEA:14105]
  L-proline + NADP(+) = (S)-1-pyrroline-5-carboxylate + NADPH + 2 H(+) [RHEA:14109]
